MapMan bin: RNA biosynthesis > organelle machinery > RNA polymerase activities > plastid-encoded RNA polymerase (PEP) complex
Species: Daucus carota
Database: MapMan bin assignment (PLAZA 5.0)
Identifier: 15.6.1.2
Parent bin: RNA biosynthesis > organelle machinery > RNA polymerase activities
Child terms with annotated genes: RNA biosynthesis > organelle machinery > RNA polymerase activities > plastid-encoded RNA polymerase (PEP) complex > core components (4); RNA biosynthesis > organelle machinery > RNA polymerase activities > plastid-encoded RNA polymerase (PEP) complex > essential co-factor components (11); RNA biosynthesis > organelle machinery > RNA polymerase activities > plastid-encoded RNA polymerase (PEP) complex > regulatory co-factor components (12)

RNA biosynthesis > organelle machinery > RNA polymerase activities > plastid-encoded RNA polymerase (PEP) complex > core components (4):
DCAR_032474, DCAR_032476, DCAR_032475, DCAR_032517

RNA biosynthesis > organelle machinery > RNA polymerase activities > plastid-encoded RNA polymerase (PEP) complex > essential co-factor components (11):
DCAR_000617, DCAR_003587, DCAR_003751, DCAR_003883, DCAR_007473, DCAR_016511, DCAR_018066, DCAR_018739, DCAR_024129, DCAR_027530, DCAR_031839

RNA biosynthesis > organelle machinery > RNA polymerase activities > plastid-encoded RNA polymerase (PEP) complex > regulatory co-factor components (12):
DCAR_004768, DCAR_005941, DCAR_007429, DCAR_010398, DCAR_010575, DCAR_014548, DCAR_019749, DCAR_020138, DCAR_021356, DCAR_024946, DCAR_026554, DCAR_026600
